A KEGG organism pathway
Organism: Edwardsiella ictaluri (Prokaryotes > Bacteria > Enterobacteria > Edwardsiella)
Projected from a reference pathway through KEGG orthologs, so not all of it need apply to this organism.

Reactions
* Nicotinate D-ribonucleotide <=> Deamino-NAD+. ATP + Nicotinate D-ribonucleotide <=> Diphosphate + Deamino-NAD+ (R03005, EC 2.7.7.18). Catalysed by nicotinate-nucleotide adenylyltransferase: NT01EI_2939.
* Deamino-NAD+ => NAD+. ATP + Deamino-NAD+ + L-Glutamine + H2O <=> AMP + Diphosphate + NAD+ + L-Glutamate (R00257, EC 6.3.5.1). Catalysed by NAD+ synthase (glutamine-hydrolysing): NT01EI_0891.
* Succinate semialdehyde => Succinate. Succinate semialdehyde + NAD+ + H2O <=> Succinate + NADH + H+ (R00713, EC 1.2.1.16). Catalysed by succinate-semialdehyde dehydrogenase / glutarate-semialdehyde dehydrogenase: NT01EI_0666.
* Succinate semialdehyde => Succinate. Succinate semialdehyde + NADP+ + H2O <=> Succinate + NADPH + H+ (R00714, EC 1.2.1.16, 1.2.1.79). Catalysed by succinate-semialdehyde dehydrogenase / glutarate-semialdehyde dehydrogenase: NT01EI_0666.
* Nicotinate D-ribonucleotide <=> Nicotinate. Nicotinate D-ribonucleotide + Diphosphate + ADP + Orthophosphate <=> Nicotinate + 5-Phospho-alpha-D-ribose 1-diphosphate + ATP + H2O + H+ (R01724, EC 6.3.4.21). Catalysed by nicotinate phosphoribosyltransferase: NT01EI_1361.
* Nicotinate D-ribonucleotide => Nicotinate D-ribonucleoside. Nicotinate D-ribonucleotide + H2O <=> Nicotinate D-ribonucleoside + Orthophosphate (R03346, EC 3.1.3.5). Catalysed by 5'-nucleotidase: NT01EI_2912; 5'/3'-nucleotidase: NT01EI_3253; 5'-nucleotidase / UDP-sugar diphosphatase: NT01EI_1132.
* Nicotinate D-ribonucleoside <=> Nicotinate. Nicotinate D-ribonucleoside + Orthophosphate <=> Nicotinate + alpha-D-Ribose 1-phosphate + H+ (R02295, EC 2.4.2.1). Catalysed by purine-nucleoside phosphorylase: NT01EI_0565.
* Deamino-NAD+ => Nicotinate D-ribonucleotide. Deamino-NAD+ + H2O <=> AMP + Nicotinate D-ribonucleotide (R03004, EC 3.6.1.22, 3.6.1.9). Catalysed by NAD+ diphosphatase: NT01EI_0179; nucleoside triphosphate diphosphatase: NT01EI_3024.
* Nicotinamide => Nicotinate. Nicotinamide + H2O <=> Nicotinate + Ammonia (R01268, EC 3.5.1.19). Catalysed by nicotinamidase/pyrazinamidase: NT01EI_1644.
* NAD+ => Nicotinamide D-ribonucleotide. NAD+ + H2O <=> AMP + Nicotinamide D-ribonucleotide (R00103, EC 3.6.1.22, 3.6.1.9). Catalysed by NAD+ diphosphatase: NT01EI_0179; nucleoside triphosphate diphosphatase: NT01EI_3024.
* Nicotinamide D-ribonucleotide <=> NAD+. ATP + Nicotinamide D-ribonucleotide <=> Diphosphate + NAD+ (R00137, EC 2.7.7.18). Catalysed by nicotinate-nucleotide adenylyltransferase: NT01EI_2939.
* NAD+ => NADP+. ATP + NAD+ <=> ADP + NADP+ (R00104, EC 2.7.1.23). Catalysed by NAD+ kinase: NT01EI_3063.
* NAD+ <=> NADP+. NADPH + NAD+ <=> NADP+ + NADH (R00112, EC 1.6.1.1). Catalysed by NAD(P) transhydrogenase: NT01EI_3841.
* NAD+ => Nicotinamide. NAD+ + Histone N6-acetyl-L-lysine + H2O <=> Nicotinamide + Histone-L-lysine + O-Acetyl-ADP-ribose + H+ (R10633, EC 2.3.1.286). Catalysed by NAD-dependent protein deacetylase/lipoamidase: NT01EI_2327.
* NAD+ => Nicotinamide. NAD+ + Protein N6-acetyl-L-lysine + H2O <=> Nicotinamide + Protein lysine + O-Acetyl-ADP-ribose + H+ (R10634, EC 2.3.1.286). Catalysed by NAD-dependent protein deacetylase/lipoamidase: NT01EI_2327.
* NAD+ <=> NADP+. NADPH + NAD+ + H+ <=> NADP+ + NADH + H+ (R13176, EC 7.1.1.1). Catalysed by proton-translocating NAD(P)+ transhydrogenase subunit alpha: NT01EI_1960; proton-translocating NAD(P)+ transhydrogenase subunit beta: NT01EI_1961.
* Nicotinamide D-ribonucleotide => Nicotinate D-ribonucleotide. Nicotinamide D-ribonucleotide + H2O <=> Nicotinate D-ribonucleotide + Ammonia (R02322, EC 3.5.1.42). Catalysed by nicotinamide-nucleotide amidase: NT01EI_3242.
* Nicotinamide D-ribonucleotide => Nicotinamide-beta-riboside. Nicotinamide D-ribonucleotide + H2O <=> Nicotinamide-beta-riboside + Orthophosphate (R02323, EC 3.1.3.5). Catalysed by 5'-nucleotidase: NT01EI_2912; 5'/3'-nucleotidase: NT01EI_3253; 5'-nucleotidase / UDP-sugar diphosphatase: NT01EI_1132.
* Nicotinamide-beta-riboside <=> Nicotinamide. Nicotinamide-beta-riboside + Orthophosphate <=> Nicotinamide + alpha-D-Ribose 1-phosphate (R02294, EC 2.4.2.1). Catalysed by purine-nucleoside phosphorylase: NT01EI_0565.

The pathway described above: Nicotinate and nicotinamide metabolism - Edwardsiella ictaluri
KEGG pathway eic00760
Class: Metabolism > Metabolism of cofactors and vitamins
